RNA processing > pre-mRNA splicing > spliceosome-associated non-snRNP factor activities > splicing factor (SLU7)
Saccharum spontaneum, MapMan bin assignment (PLAZA 5.0)

Identifier: 16.2.6.9
Parent bin: RNA processing > pre-mRNA splicing > spliceosome-associated non-snRNP factor activities

Genes assigned to this bin (4):
- Sspon.06G0012230-1A
- Sspon.06G0012230-1P
- Sspon.06G0012230-2B
- Sspon.06G0012230-3C
